Organism: Acidilobus saccharovorans 345-15, genome GCF_000144915.1 (Crenarchaeota); 10 of 16 orthologous groups of one pathway present.

- RpoA, DNA-directed RNA polymerase, alpha subunit/40 kD subunit (COG0202): ASAC_RS05080 (WP_013266925.1, 287 aa)
- RpoB, DNA-directed RNA polymerase, beta subunit/140 kD subunit (COG0085): ASAC_RS05955 (WP_048813021.1, 1176 aa)
- RpoC, DNA-directed RNA polymerase, beta' subunit/160 kD subunit (COG0086): ASAC_RS05960 (WP_013267093.1, 889 aa), ASAC_RS05965 (WP_274376795.1, 444 aa)
- RpoF, DNA-directed RNA polymerase, subunit F (COG1460): ASAC_RS02195 (WP_013266346.1, 118 aa)
- RpoZ, DNA-directed RNA polymerase, subunit K/omega (COG1758): ASAC_RS02185 (WP_013266343.1, 95 aa)
- RPB5, DNA-directed RNA polymerase, subunit H, RpoH/RPB5 (COG2012): ASAC_RS05950 (WP_048812859.1, 83 aa)
- RPB7, DNA-directed RNA polymerase, subunit E'/Rpb7 (COG1095): ASAC_RS05410 (WP_013266985.1, 193 aa)
- RPB9, DNA-directed RNA polymerase, subunit M/Transcription elongation factor TFIIS (COG1594): ASAC_RS02335 (WP_202965458.1, 121 aa), ASAC_RS05590 (WP_013267021.1, 96 aa)
- RPB11, DNA-directed RNA polymerase, subunit L/RPAC2 (COG1761): ASAC_RS06070 (WP_013267114.1, 101 aa)
- RPC10, DNA-directed RNA polymerase, subunit RPC12/RpoP, contains C4-type Zn-finger (COG1996): ASAC_RS00695 (WP_013266059.1, 80 aa)
Not found in this genome: RpoD (COG0568), RpoE (COG1595), RpoE (COG3343), RpoEps (COG5503), RpoN (COG1508), FliA (COG1191)

Pathway or system: RNA polymerase.
